trans-lycopene biosynthesis II (oxygenic phototrophs and green sulfur bacteria)

Organism: Dioscorea rotundata
Source: DrotundataCyc enzyme list, placed on PMN pathways by enzyme name (computationally predicted pathway/genome database)

Steps:
1. 2 geranylgeranyl diphosphate => prephytoene diphosphate + diphosphate (EC 2.5.1.32; 2.5.1.32-RXN)
   no enzyme is linked to this step in the database
2. prephytoene diphosphate => 15-cis-phytoene + diphosphate (EC 2.5.1.32; RXNARA-8002)
   no enzyme is linked to this step in the database
3. 15-cis-phytoene + a plastoquinone => 15,9'-di-cis-phytofluene + a plastoquinol (RXN-12243)
   enzyme: 15-cis phytoene desaturase, encoded by DRNTG_00128, DRNTG_24243, DRNTG_22071
4. 15,9'-di-cis-phytofluene + a plastoquinone => 9,15,9'-tri-cis-ζ-carotene + a plastoquinol (RXN-12244)
   enzyme: 15-cis phytoene desaturase, encoded by DRNTG_00128, DRNTG_24243, DRNTG_22071
5. 9,15,9'-tri-cis-ζ-carotene <=> 9,9'-di-cis-ζ-carotene (EC 5.2.1.12; RXN-11354; spontaneous)
   enzyme: zeta-carotene isomerase, encoded by DRNTG_32427, DRNTG_32428
6. 9,9'-di-cis-ζ-carotene + an electron-transfer quinone => 7,9,9'-cis-neurosporene + an electron-transfer quinol (RXN-11356)
   no enzyme is linked to this step in the database
7. 7,9,9'-cis-neurosporene + an electron-transfer quinone => prolycopene + an electron-transfer quinol (RXN-11357)
   no enzyme is linked to this step in the database
8. prolycopene => all-trans-lycopene (EC 5.2.1.13; RXN-8042)
   enzyme: prolycopene isomerase, encoded by DRNTG_20196, DRNTG_27894

Genes (7): DRNTG_00128, DRNTG_24243, DRNTG_22071, DRNTG_32427, DRNTG_32428, DRNTG_20196, DRNTG_27894

Identifier: PWY-6475
Pathway class: Lycopene Biosynthesis
Part of: superpathway of carotenoid biosynthesis in plants
Linked pathways: geranylgeranyl diphosphate -> geranylgeranyl diphosphate biosynthesis
Evidence in the reference record: computational

Summary (from the reference record of this pathway):
General Background all-trans-lycopene is a bright red carotenoid pigment and phytochemical found in many photosynthetic organisms. Its name is derived from the name of the tomato plant, Solanum lycopersicum, in which it is found in large amounts. all-trans-lycopene is an important intermediate in the biosynthesis of many carotenoids, which are responsible for pigmentation, photosynthesis, and photo-protection in plants, algae, and other photosynthetic organisms. About This Pathway The first committed step of carotenoid biosynthesis is that of the formation of 15-cis-phytoene from all-trans-geranyl-geranyl diphosphate. This conversion is in fact a two-step reaction catalyzed by the enzyme phytoene synthase. Bacteria and plants differ in their conversion of 15-cis-phytoene to all-trans-lycopene. This pathway describes the pathway found in plant and cyanobacteria, while the bacterial pathway is described in trans-lycopene biosynthesis I (bacteria). The first committed step of carotenoid biosynthesis is that of the formation of 15-cis-phytoene from all-trans-geranyl-geranyl diphosphate. This conversion is in fact a two-step reaction catalyzed by the enzyme phytoene synthase. In plants 15-cis-phytoene then undergoes a series of four desaturation reactions leading to the formation of all-trans-lycopene via 9,15,9'-tri-cis-ζ-carotene, 9,9'-di-cis-ζ-carotene and prolycopene. To catalyze this transofrmation, plants and cyanobacteria require two phylogenetically related desaturases and two isomerases, encoded by PDS, Z-ISO, ZDS and CRTISO. The first desaturase, phytoene desaturase (PDS), removes two hydrogens and introduces trans double bonds at 11 and 11', along with a cis bond at the 9 and 9' double bond positions, producing 9,15,9'-tri-cis-ζ-carotene which is isomerized at the 15-cis double bond to 9,9'-di-cis-ζ-carotene by ζ-carotene isomerase (Z-ISO). The downstream steps in the pathway are still under investigation. In one proposed route for all-trans-lycopene formation, the second desaturase, ζ-carotene desaturase (ZDS), removes two hydrogens and introduces cis double bonds at the 7 and 7' positions, leading to formation of conjugated cis double bonds at 7,9 and 7', 9'. Finally, the second isomerase, carotene isomerase (CRTISO), isomerizes the cis double bonds at 7,9 and 7', 9', producing all-trans-lycopene [PMID 18948076, 20335404]. The accumulation of prolycopene in tangerine tomato mutants [PMID 15557094], as well as the biochemical activities tested for CRTISO and ZDS support the existence of this branch of the pathway [PMID 18948076, 15557094]. However, in vitro enzymatic assays reveal that carotene isomerase (CRTISO) can also act directly on 7,9,9'-cis-neurosporene indicating that an isomerization of this intermediate might precede the second desaturation. If this is the case, then the following reaction from 9'-cis-neurosporene to 7',9'-cis-lycopene would be expected to be catalyzed by a ZDS enzyme. The final proposed step in this pathway has not been experimentally verified but researchers hypothesize that CRTISO would catalyze this alternate reaction that leads to the production of all-trans-lycopene [PMID 15557094]. Additional assays revealed that plants use oxidized plastoquinones as electron acceptors in the desaturation sequence. Further research will be required to determine whether different plant species use one or more of these alternative routes for producing all-trans-lycopene in vivo.
